A KEGG organism pathway
Organism: Sporosarcina jeotgali (Prokaryotes > Bacteria > Bacilli > Sporosarcina)
Projected from a reference pathway through KEGG orthologs, so not all of it need apply to this organism.
Only part of this genome's gene assignments is listed here.

Reaction sequence 1 (genes listed for only part of it):
(1) L-Aspartate => 4-Phospho-L-aspartate. Reaction R00480.
(2) 4-Phospho-L-aspartate => L-Aspartate 4-semialdehyde. Reaction R02291.
(3) L-Aspartate 4-semialdehyde => (2S,4S)-4-Hydroxy-2,3,4,5-tetrahydrodipicolinate. L-Aspartate 4-semialdehyde + Pyruvate <=> (2S,4S)-4-Hydroxy-2,3,4,5-tetrahydrodipicolinate + H2O (R10147, EC 4.3.3.7). Catalysed by 4-hydroxy-tetrahydrodipicolinate synthase: dapA (PGH26_05185), dapA (PGH26_08740).
(4) (2S,4S)-4-Hydroxy-2,3,4,5-tetrahydrodipicolinate => 2,3,4,5-Tetrahydrodipicolinate. 2,3,4,5-Tetrahydrodipicolinate + NAD+ + H2O <=> (2S,4S)-4-Hydroxy-2,3,4,5-tetrahydrodipicolinate + NADH + H+ (R04198, EC 1.17.1.8). Catalysed by 4-hydroxy-tetrahydrodipicolinate reductase: dapB (PGH26_05755). Alternatively: 2,3,4,5-Tetrahydrodipicolinate + NADP+ + H2O <=> (2S,4S)-4-Hydroxy-2,3,4,5-tetrahydrodipicolinate + NADPH + H+ (R04199, EC 1.17.1.8). Catalysed by 4-hydroxy-tetrahydrodipicolinate reductase: dapB.
(5) 2,3,4,5-Tetrahydrodipicolinate => L-2-Amino-6-oxoheptanedioate. L-2-Amino-6-oxoheptanedioate <=> 2,3,4,5-Tetrahydrodipicolinate + H2O (R04336). Non-enzymatic.
(6) L-2-Amino-6-oxoheptanedioate <=> meso-2,6-Diaminoheptanedioate. Reaction R02755.
(7) meso-2,6-Diaminoheptanedioate => L-Lysine. meso-2,6-Diaminoheptanedioate <=> L-Lysine + CO2 (R00451, EC 4.1.1.20). Catalysed by diaminopimelate decarboxylase: lysA (PGH26_05470).

Name of this pathway: Lysine biosynthesis - Sporosarcina jeotgali
KEGG pathway sjt00300
Class: Metabolism > Amino acid metabolism

Modules complete in this genome:
Lysine biosynthesis, DAP dehydrogenase pathway, aspartate => lysine (M00526)
